Organism: Nyctibius grandis. Proteins placed by automatic annotation (unreviewed entries).

Member: trimethyllysine dioxygenase (EC 1.14.11.8). Genes: Tmlhe (NYCGRA_R09494, A0A7L2G7Z3)
  N(6),N(6),N(6)-trimethyl-L-lysine + 2-oxoglutarate + O2 = (3S)-3-hydroxy-N(6),N(6),N(6)-trimethyl-L-lysine + succinate + CO2 [RHEA:14181]
Member: gamma-butyrobetaine dioxygenase (EC 1.14.11.1). Genes: Bbox1 (NYCGRA_R03722, A0A7L2GGV9)
  4-(trimethylamino)butanoate + 2-oxoglutarate + O2 = carnitine + succinate + CO2 [RHEA:24028]

Pathway: carnitine biosynthesis (amine and polyamine biosynthesis) in Nyctibius grandis.
